A KEGG organism pathway
Organism: Pasteurella multocida ATCC 43137 (Prokaryotes > Bacteria > other Gammaproteobacteria > Pasteurella)
Derived from the reference map by orthology, which does not show that the pathway is active here.

## Reactions
UDP-N-acetyl-alpha-D-glucosamine => UDP-N-acetyl-3-(1-carboxyvinyl)-D-glucosamine. Phosphoenolpyruvate + UDP-N-acetyl-alpha-D-glucosamine <=> UDP-N-acetyl-3-(1-carboxyvinyl)-D-glucosamine + Orthophosphate (R00660, EC 2.5.1.7). Catalysed by UDP-N-acetylglucosamine 1-carboxyvinyltransferase: murA (DR93_1886).
UDP-N-acetyl-3-(1-carboxyvinyl)-D-glucosamine => UDP-N-acetylmuramate. UDP-N-acetylmuramate + NAD+ <=> UDP-N-acetyl-3-(1-carboxyvinyl)-D-glucosamine + NADH + H+ (R03191, EC 1.3.1.98). Catalysed by UDP-N-acetylmuramate dehydrogenase: murB (DR93_438).
UDP-N-acetylmuramate => UDP-N-acetylmuramoyl-L-alanine. ATP + UDP-N-acetylmuramate + L-Alanine <=> ADP + Orthophosphate + UDP-N-acetylmuramoyl-L-alanine (R03193, EC 6.3.2.8). Catalysed by UDP-N-acetylmuramate--alanine ligase: murC (DR93_1923).
UDP-N-acetylmuramoyl-L-alanine => UDP-N-acetylmuramoyl-L-alanyl-D-glutamate. ATP + UDP-N-acetylmuramoyl-L-alanine + D-Glutamate <=> ADP + Orthophosphate + UDP-N-acetylmuramoyl-L-alanyl-D-glutamate (R02783, EC 6.3.2.9). Catalysed by UDP-N-acetylmuramoylalanine--D-glutamate ligase: murD (DR93_1926).
UDP-N-acetylmuramoyl-L-alanyl-gamma-D-glutamyl-L-lysine + D-Alanyl-D-alanine => UDPMurNAc(oyl-L-Ala-D-gamma-Glu-L-Lys-D-Ala-D-Ala). ATP + UDP-N-acetylmuramoyl-L-alanyl-gamma-D-glutamyl-L-lysine + D-Alanyl-D-alanine <=> ADP + Orthophosphate + UDPMurNAc(oyl-L-Ala-D-gamma-Glu-L-Lys-D-Ala-D-Ala) (R04573, EC 6.3.2.10). Catalysed by UDP-N-acetylmuramoyl-tripeptide--D-alanyl-D-alanine ligase: murF (DR93_1928).
UDPMurNAc(oyl-L-Ala-D-gamma-Glu-L-Lys-D-Ala-D-Ala) + di-trans,poly-cis-Undecaprenyl phosphate => MurAc(oyl-L-Ala-D-gamma-Glu-L-Lys-D-Ala-D-Ala)-diphospho-undecaprenol. UDPMurNAc(oyl-L-Ala-D-gamma-Glu-L-Lys-D-Ala-D-Ala) + di-trans,poly-cis-Undecaprenyl phosphate <=> UMP + MurAc(oyl-L-Ala-D-gamma-Glu-L-Lys-D-Ala-D-Ala)-diphospho-undecaprenol (R05629, EC 2.7.8.13). Catalysed by phospho-N-acetylmuramoyl-pentapeptide-transferase: mraY (DR93_1927).
MurAc(oyl-L-Ala-D-gamma-Glu-L-Lys-D-Ala-D-Ala)-diphospho-undecaprenol => Undecaprenyl-diphospho-N-acetylmuramoyl-(N-acetylglucosamine)-L-alanyl-gamma-D-glutamyl-L-lysyl-D-alanyl-D-alanine. MurAc(oyl-L-Ala-D-gamma-Glu-L-Lys-D-Ala-D-Ala)-diphospho-undecaprenol + UDP-N-acetyl-alpha-D-glucosamine <=> Undecaprenyl-diphospho-N-acetylmuramoyl-(N-acetylglucosamine)-L-alanyl-gamma-D-glutamyl-L-lysyl-D-alanyl-D-alanine + UDP (R05662, EC 2.4.1.227). Catalysed by UDP-N-acetylglucosamine--N-acetylmuramyl-(pentapeptide) pyrophosphoryl-undecaprenol N-acetylglucosamine transferase: murG (DR93_1924).
UDP-N-acetylmuramoyl-L-alanyl-D-glutamate => UDP-N-acetylmuramoyl-L-alanyl-gamma-D-glutamyl-meso-2,6-diaminopimelate. ATP + UDP-N-acetylmuramoyl-L-alanyl-D-glutamate + meso-2,6-Diaminoheptanedioate <=> ADP + Orthophosphate + UDP-N-acetylmuramoyl-L-alanyl-gamma-D-glutamyl-meso-2,6-diaminopimelate (R02788, EC 6.3.2.13). Catalysed by UDP-N-acetylmuramoyl-L-alanyl-D-glutamate--2,6-diaminopimelate ligase: murE (DR93_1929).
UDP-N-acetylmuramoyl-L-alanyl-gamma-D-glutamyl-meso-2,6-diaminopimelate + D-Alanyl-D-alanine => UDP-N-acetylmuramoyl-L-alanyl-D-glutamyl-6-carboxy-L-lysyl-D-alanyl-D-alanine. ATP + UDP-N-acetylmuramoyl-L-alanyl-gamma-D-glutamyl-meso-2,6-diaminopimelate + D-Alanyl-D-alanine <=> ADP + Orthophosphate + UDP-N-acetylmuramoyl-L-alanyl-D-glutamyl-6-carboxy-L-lysyl-D-alanyl-D-alanine (R04617, EC 6.3.2.10). Catalysed by UDP-N-acetylmuramoyl-tripeptide--D-alanyl-D-alanine ligase: murF.
UDP-N-acetylmuramoyl-L-alanyl-D-glutamyl-6-carboxy-L-lysyl-D-alanyl-D-alanine + di-trans,poly-cis-Undecaprenyl phosphate => Undecaprenyl-diphospho-N-acetylmuramoyl-L-alanyl-D-glutamyl-meso-2,6-diaminopimeloyl-D-alanyl-D-alanine. UDP-N-acetylmuramoyl-L-alanyl-D-glutamyl-6-carboxy-L-lysyl-D-alanyl-D-alanine + di-trans,poly-cis-Undecaprenyl phosphate <=> UMP + Undecaprenyl-diphospho-N-acetylmuramoyl-L-alanyl-D-glutamyl-meso-2,6-diaminopimeloyl-D-alanyl-D-alanine (R05630, EC 2.7.8.13). Catalysed by phospho-N-acetylmuramoyl-pentapeptide-transferase: mraY.
Undecaprenyl-diphospho-N-acetylmuramoyl-L-alanyl-D-glutamyl-meso-2,6-diaminopimeloyl-D-alanyl-D-alanine => Undecaprenyl-diphospho-N-acetylmuramoyl-(N-acetylglucosamine)-L-alanyl-D-glutamyl-meso-2,6-diaminopimeloyl-D-alanyl-D-alanine. Undecaprenyl-diphospho-N-acetylmuramoyl-L-alanyl-D-glutamyl-meso-2,6-diaminopimeloyl-D-alanyl-D-alanine + UDP-N-acetyl-alpha-D-glucosamine <=> Undecaprenyl-diphospho-N-acetylmuramoyl-(N-acetylglucosamine)-L-alanyl-D-glutamyl-meso-2,6-diaminopimeloyl-D-alanyl-D-alanine + UDP (R05032, EC 2.4.1.227). Catalysed by UDP-N-acetylglucosamine--N-acetylmuramyl-(pentapeptide) pyrophosphoryl-undecaprenol N-acetylglucosamine transferase: murG.
UDP-N-acetyl-3-(1-carboxyvinyl)-D-glucosamine => UDP-N-acetylmuramate. UDP-N-acetylmuramate + NADP+ <=> UDP-N-acetyl-3-(1-carboxyvinyl)-D-glucosamine + NADPH + H+ (R03192, EC 1.3.1.98). Catalysed by UDP-N-acetylmuramate dehydrogenase: murB.
D-Alanine <=> D-Alanyl-D-alanine. ATP + 2 D-Alanine <=> ADP + Orthophosphate + D-Alanyl-D-alanine (R01150, EC 6.3.2.4). Catalysed by D-alanine-D-alanine ligase: DR93_1922.
trans,trans-Farnesyl diphosphate => di-trans,poly-cis-Undecaprenyl diphosphate. trans,trans-Farnesyl diphosphate + 8 Isopentenyl diphosphate <=> di-trans,poly-cis-Undecaprenyl diphosphate + 8 Diphosphate (R06447, EC 2.5.1.31). Catalysed by undecaprenyl diphosphate synthase: uppS (DR93_2110).

## Other genes on the map
mtgA (DR93_1098): monofunctional biosynthetic peptidoglycan transglycosylase [K03814; EC 2.4.99.28]
mrcA (DR93_736): penicillin-binding protein 1A [K05366; EC 2.4.99.28, 3.4.16.4]
mrcB (DR93_1228): penicillin-binding protein 1B [K05365; EC 2.4.99.28, 3.4.16.4]
pbpC (DR93_1474): penicillin-binding protein 1C [K05367; EC 2.4.99.28]
mrdA (DR93_10): penicillin-binding protein 2 [K05515; EC 3.4.16.4]
DR93_1930: penicillin binding transpeptidase domain protein [K03587; EC 3.4.16.4]
dacA (DR93_7): D-alanyl-D-alanine carboxypeptidase dacA [K07258; EC 3.4.16.4]
dacB (DR93_1546): D-alanyl-D-alanine carboxypeptidase/D-alanyl-D-alanine-endopeptidase [K07259; EC 3.4.16.4, 3.4.21.-]

## Compounds on the reference map, across all species
UDP-N-acetyl-alpha-D-glucosamine; D-Alanine; trans,trans-Farnesyl diphosphate; UDP-N-acetylmuramoyl-L-alanyl-D-glutamate; D-Alanyl-D-alanine; UDP-N-acetylmuramate; UDP-N-acetylmuramoyl-L-alanine; di-trans,poly-cis-Undecaprenyl diphosphate; UDP-N-acetyl-3-(1-carboxyvinyl)-D-glucosamine; UDPMurNAc(oyl-L-Ala-D-gamma-Glu-L-Lys-D-Ala-D-Ala); MurAc(oyl-L-Ala-D-gamma-Glu-L-Lys-D-Ala-D-Ala)-diphospho-undecaprenol; UDP-N-acetylmuramoyl-L-alanyl-gamma-D-glutamyl-meso-2,6-diaminopimelate; UDP-N-acetylmuramoyl-L-alanyl-D-glutamyl-6-carboxy-L-lysyl-D-alanyl-D-alanine; UDP-N-acetylmuramoyl-L-alanyl-gamma-D-glutamyl-L-lysine; Undecaprenyl-diphospho-N-acetylmuramoyl-(N-acetylglucosamine)-L-alanyl-gamma-D-glutamyl-L-lysyl-D-alanyl-D-alanine; Undecaprenyl-diphospho-N-acetylmuramoyl-(N-acetylglucosamine)-L-alanyl-D-isoglutaminyl-L-lysyl-D-alanyl-D-alanine; Undecaprenyl-diphospho-N-acetylmuramoyl-(N-acetylglucosamine)-L-alanyl-D-isoglutaminyl-L-lysyl-(glycyl)5-D-alanyl-D-alanine; Crosslinked peptidoglycan; Undecaprenyl-diphospho-N-acetylmuramoyl-L-alanyl-D-glutamyl-meso-2,6-diaminopimeloyl-D-alanyl-D-alanine; Undecaprenyl-diphospho-N-acetylmuramoyl-(N-acetylglucosamine)-L-alanyl-D-glutamyl-meso-2,6-diaminopimeloyl-D-alanyl-D-alanine; Undecaprenyl-diphospho-N-acetylmuramoyl-(N-acetylglucosamine)-L-alanyl-D-isoglutaminyl-L-lysyl-(glycyl)-D-alanyl-D-alanine; Undecaprenyl-diphospho-N-acetylmuramoyl-(N-acetylglucosamine)-L-alanyl-D-isoglutaminyl-L-lysyl-(glycyl)3-D-alanyl-D-alanine; Undecaprenyl-diphospho-N-acetylmuramoyl-(N-acetylglucosamine)-L-alanyl-gamma-D-glutamyl-L-lysyl-(L-alanyl-L-alanyl)-D-alanyl-D-alanine; Undecaprenyl-diphospho-N-acetylmuramoyl-(N-acetylglucosamine)-L-alanyl-gamma-D-glutamyl-L-lysyl-(L-alanyl)-D-alanyl-D-alanine; di-trans,poly-cis-Undecaprenyl phosphate; di-trans,poly-cis-Undecaprenol; UDP-N-acetyl-alpha-D-muramoyl-L-alanyl-L-glutamate

Name of this pathway: Peptidoglycan biosynthesis - Pasteurella multocida ATCC 43137
KEGG pathway pmul00550
Class: Metabolism > Glycan biosynthesis and metabolism

Peptidoglycan is a macromolecule made of long aminosugar strands cross-linked by short peptides. It forms the cell wall in bacteria surrounding the cytoplasmic membrane. The glycan strands are typically comprised of repeating N-acetylglucosamine (GlcNAc) and N-acetylmuramic acid (MurNAc) disaccharides. Each MurNAc is linked to a peptide of three to five amino acid residues. Disaccharide subunits are first assembled on the cytoplasmic side of the bacterial membrane on a polyisoprenoid anchor (lipid I and II). Polymerization of disaccharide subunits by transglycosylases and cross-linking of glycan strands by transpeptidases occur on the other side of the membrane. Bacterial cell wall biosynthesis inhibitors form a major class of antibiotics.

## Related pathways
D-Amino acid metabolism; Amino sugar and nucleotide sugar metabolism; Terpenoid backbone biosynthesis
